Organism: Iningainema tapete BLCC-T55. Proteins placed by automatic annotation (unreviewed entries).

Sub-pathway: UDP-N-acetyl-alpha-D-glucosamine from N-acetyl-alpha-D-glucosamine 1-phosphate
Step 1 of 1: UDP-N-acetylglucosamine diphosphorylase (EC 2.7.7.23); glucosamine-1-phosphate N-acetyltransferase (EC 2.3.1.157). Genes: glmU (ICL16_21245, A0A8J6XKC0)
  N-acetyl-alpha-D-glucosamine 1-phosphate + UTP + H(+) = UDP-N-acetyl-alpha-D-glucosamine + diphosphate [RHEA:13509]
  alpha-D-glucosamine 1-phosphate + acetyl-CoA = N-acetyl-alpha-D-glucosamine 1-phosphate + CoA + H(+) [RHEA:13725]

Pathway: UDP-N-acetyl-alpha-D-glucosamine biosynthesis (nucleotide-sugar biosynthesis) in Iningainema tapete BLCC-T55.
